Organism: Desulfoluna butyratoxydans. Proteins placed by automatic annotation (unreviewed entries).

Sub-pathway: lipid IV(A) from (3R)-3-hydroxytetradecanoyl-[acyl-carrier-protein] and UDP-N-acetyl-alpha-D-glucosamine
Step 1 of 6: acyl-[acyl-carrier-protein]--UDP-N-acetylglucosamine O-acyltransferase (EC 2.3.1.129). Genes: lpxA (MSL71_46790, A0A4U8YTV3)
  a (3R)-hydroxyacyl-[ACP] + UDP-N-acetyl-alpha-D-glucosamine = a UDP-3-O-[(3R)-3-hydroxyacyl]-N-acetyl-alpha-D-glucosamine + holo-[ACP] [RHEA:67812]
Step 2 of 6: UDP-3-O-acyl-N-acetylglucosamine deacetylase (EC 3.5.1.108). Genes: lpxC (MSL71_17490, A0A4U8YJX7)
  a UDP-3-O-[(3R)-3-hydroxyacyl]-N-acetyl-alpha-D-glucosamine + H2O = a UDP-3-O-[(3R)-3-hydroxyacyl]-alpha-D-glucosamine + acetate [RHEA:67816]
Step 6 of 6: tetraacyldisaccharide 4'-kinase (EC 2.7.1.130). Genes: lpxK (MSL71_2270, A0A4U8YGR8)
  a lipid A disaccharide + ATP = a lipid IVA + ADP + H(+) [RHEA:67840]

Pathway: lipid IV(A) biosynthesis (glycolipid biosynthesis) in Desulfoluna butyratoxydans.
